One subsystem of AGORA2 Obesumbacterium proteus DSM 2777, a genome-scale metabolic model of Obesumbacterium proteus DSM 2777, version 2.01: 23 reactions and 18 genes.
Reactions are grouped by the subsystem they have in other AGORA2 strains.

1. Carbamoyl-Phosphate Synthase (Glutamine-Hydrolysing), EC 6.3.5.5
   2 ATP + L-glutamine + H2O + Bicarbonate → 2 ADP + Carbamoyl phosphate + L-glutamate + 2 H+ + phosphate  (cytoplasm)
   Genes: DSM2777_RS06980 and DSM2777_RS06975
   Rhea 18636; KEGG R00575; MetaNetX MNXR96485

2. aspartate carbamoyltransferase, EC 2.1.3.2
   L-aspartate + Carbamoyl phosphate → N-Carbamoyl-L-aspartate + H+ + phosphate  (cytoplasm)
   Genes: DSM2777_RS05750 or DSM2777_RS05755
   Rhea 20016; KEGG R01397; MetaNetX MNXR96080

3. Dihydroorotase, EC 3.5.2.3
   (S)-dihydroorotate + H2O ⇌ N-Carbamoyl-L-aspartate + H+  (cytoplasm)
   Genes: DSM2777_RS14675
   Rhea 24299; KEGG R01993; MetaNetX MNXR97428

4. CTP Synthase (Glutamine), EC 6.3.4.2
   ATP + L-glutamine + H2O + UTP → ADP + CTP + L-glutamate + 2 H+ + phosphate  (cytoplasm)
   Genes: DSM2777_RS20420
   Rhea 26429; KEGG R00573; MetaNetX MNXR96945

5. dihydoorotic acid dehydrogenase (quinone8), EC 1.3.5.2
   (S)-dihydroorotate + Ubiquinone-8 → Orotate + Ubiquinol-8  (cytoplasm)
   Genes: DSM2777_RS13695
   MetaNetX MNXR68704

6. Orotidine-5-phosphate pyrophosphate phosphoribosyltransferase, EC 2.4.2.10
   Orotate + 5-Phospho-alpha-D-ribose 1-diphosphate → Orotidine 5-phosphate + Diphosphate  (cytoplasm)
   Genes: DSM2777_RS03125
   MetaNetX MNXR69599

7. Orotidine-5-Phosphate Decarboxylase, EC 4.1.1.23
   H+ + Orotidine 5-phosphate → CO2 + UMP  (cytoplasm)
   Genes: DSM2777_RS14790
   Rhea 11599; KEGG R00965; MetaNetX MNXR102190

8. dihydroorotic acid (menaquinone-8), EC 1.3.5.2
   (S)-dihydroorotate + Menaquinone 8 → Menaquinol 8 + Orotate  (cytoplasm)
   Genes: DSM2777_RS13695
   MetaNetX MNXR26702

9. Uridine Kinase (ATP:Uridine), EC 2.7.1.213, 2.7.1.48
   ATP + Uridine → ADP + H+ + UMP  (cytoplasm)
   Genes: DSM2777_RS17455
   KEGG R00964; MetaNetX MNXR105162

10. cytidine kinase (dCTP:Cytidine), EC 2.7.1.48
   Cytidine + dCTP → CMP + dCDP + H+  (cytoplasm)
   Genes: DSM2777_RS17455
   MetaNetX MNXR73903

11. cytidine kinase (dUTP:Cytidine), EC 2.7.1.48
   Cytidine + dUTP → CMP + dUDP + H+  (cytoplasm)
   Genes: DSM2777_RS17455
   MetaNetX MNXR73904

12. cytidine kinase (dATP:Cytidine), EC 2.7.1.48
   Cytidine + dATP → CMP + dADP + H+  (cytoplasm)
   Genes: DSM2777_RS17455
   MetaNetX MNXR59265

13. cytidine kinase (dGTP:Cytidine), EC 2.7.1.48
   Cytidine + dGTP → CMP + dGDP + H+  (cytoplasm)
   Genes: DSM2777_RS17455
   MetaNetX MNXR73843

14. cytidine kinase (dTTP:Cytidine), EC 2.7.1.48
   Cytidine + dTTP → CMP + dTDP + H+  (cytoplasm)
   Genes: DSM2777_RS17455
   MetaNetX MNXR73844

15. uridine kinase (GTP:Uridine), EC 2.7.1.48
   GTP + Uridine → GDP + H+ + UMP  (cytoplasm)
   Genes: DSM2777_RS17455
   KEGG R00968; MetaNetX MNXR105163

16. uridine kinase (ITP:Uridine), EC 2.7.1.48
   ITP(3-) + Uridine → H+ + IDP(3-) + UMP  (cytoplasm)
   Genes: DSM2777_RS17455
   KEGG R00970; MetaNetX MNXR105164

17. uridine kinase (UTP:Uridine), EC 2.7.1.48
   Uridine + UTP → H+ + UDP + UMP  (cytoplasm)
   Genes: DSM2777_RS17455
   MetaNetX MNXR73712

18. uridine kinase (dCTP:Uridine), EC 2.7.1.48
   dCTP + Uridine → dCDP + H+ + UMP  (cytoplasm)
   Genes: DSM2777_RS17455
   MetaNetX MNXR73895

19. uridine kinase (dUTP:Uridine), EC 2.7.1.48
   dUTP + Uridine → dUDP + H+ + UMP  (cytoplasm)
   Genes: DSM2777_RS17455
   MetaNetX MNXR73896

20. uridine kinase (dATP:Uridine), EC 2.7.1.48
   dATP + Uridine → dADP + H+ + UMP  (cytoplasm)
   Genes: DSM2777_RS17455
   MetaNetX MNXR59266

21. uridine kinase (dGTP:Uridine), EC 2.7.1.48
   dGTP + Uridine → dGDP + H+ + UMP  (cytoplasm)
   Genes: DSM2777_RS17455
   MetaNetX MNXR73814

22. uridine kinase (dTTP:Uridine), EC 2.7.1.48
   dTTP + Uridine → dTDP + H+ + UMP  (cytoplasm)
   Genes: DSM2777_RS17455
   MetaNetX MNXR73845

23. yUMP synthetase, EC 4.2.1.70
   alpha-D-Ribose 5-phosphate + uracil ⇌ H2O + Pseudouridine 5-phosphate  (cytoplasm)
   Genes: (DSM2777_RS22835 and DSM2777_RS18265) or (DSM2777_RS15180 and DSM2777_RS17635 and DSM2777_RS15670 and DSM2777_RS14690 and DSM2777_RS07065 and DSM2777_RS21270)
   MetaNetX MNXR70083

Subsystem: Pyrimidine synthesis